Glutamate metabolism in Blautia hansenii VPI C7 24 DSM 20583
Subsystem of AGORA2 Blautia hansenii VPI C7 24 DSM 20583, a genome-scale metabolic model of Blautia hansenii VPI C7 24 DSM 20583, version 2.01. It holds 7 reactions and 9 genes.

1. glutamate racemase (GLUR), EC 5.1.1.3
   D-Glutamate <=> L-glutamate  (cytosol)
   Genes: 537007.6.228.peg
   MetaNetX MNXR31606

2. Glutamine Synthetase (GLNS), EC 6.3.1.2
   ATP + L-glutamate + Ammonium => ADP + L-glutamine + H+ + phosphate  (cytosol)
   Genes: 537007.6.1823_19.peg or 537007.6.708_19.peg or 537007.6.712_18.peg
   Rhea 16172; KEGG R00253; MetaNetX MNXR100024

3. glutaminase (GLUN), EC 1.4.1.13, 1.4.7.1, 3.5.1.2, 3.5.1.38, 4.3.3.6, 6.3.4.2, 6.3.5.2, 6.3.5.4, 6.3.5.5
   L-glutamine + H2O => L-glutamate + Ammonium  (cytosol)
   Genes: 537007.6.2507.peg
   Rhea 15892; KEGG R00256; MetaNetX MNXR100030

4. glutamate dehydrogenase (NADP) (GLUDy), EC 1.4.1.4
   L-glutamate + H2O + NADP+ <=> 2-Oxoglutarate + H+ + NADPH + Ammonium  (cytosol)
   Genes: 537007.6.2581_8.peg
   MetaNetX MNXR82980

5. L-Glutamate:NADP+ oxidoreductase (transaminating) (GLUOX), EC 1.4.1.13
   2 L-glutamate + NADP+ <=> 2-Oxoglutarate + L-glutamine + H+ + NADPH  (cytosol)
   Genes: 537007.6.peg.309 or 537007.6.peg.710
   MetaNetX MNXR31609

6. glutamate synthase (NADH2) (GLUSx), EC 1.4.1.13
   2-Oxoglutarate + L-glutamine + H+ + NADH => 2 L-glutamate + NAD+  (cytosol)
   Genes: 537007.6.710_1.peg
   MetaNetX MNXR31608

7. glutamate synthase (NADPH) (GLUSy), EC 1.4.1.13
   2-Oxoglutarate + L-glutamine + H+ + NADPH => 2 L-glutamate + NADP+  (cytosol)
   Genes: 537007.6.peg.309 and 537007.6.peg.710

Genes: 537007.6.1823_19.peg, 537007.6.708_19.peg, 537007.6.712_18.peg, 537007.6.2581_8.peg, 537007.6.2507.peg, 537007.6.peg.309, 537007.6.peg.710, 537007.6.228.peg, 537007.6.710_1.peg